# Redox homeostasis > hydrogen peroxide removal > peroxiredoxin activities > 1-Cys peroxiredoxin (1-CysPrx)

Organism: Arabidopsis thaliana
Source: MapMan bin assignment (Mercator4 X4, Ensembl Plants 39)

Genes assigned to this bin (1):
- PER1 (1-cysteine peroxiredoxin 1)

Identifier: 10.4.3.1
Parent bin: Redox homeostasis > hydrogen peroxide removal > peroxiredoxin activities
